N-acetylneuraminate degradation in Fictibacillus macauensis ZFHKF-1

Class: Amino-sugar metabolism. Proteins placed by automatic annotation (unreviewed entries).

Sub-pathway: D-fructose 6-phosphate from N-acetylneuraminate
Step 5 of 5: glucosamine-6-phosphate deaminase (EC 3.5.99.6). Genes: nagB (A374_09993, I8UF95)
  alpha-D-glucosamine 6-phosphate + H2O = beta-D-fructose 6-phosphate + NH4(+) [RHEA:12172]
